MapMan bin: RNA biosynthesis > RNA polymerase II-dependent transcription > transcription co-activation > MEDIATOR complex > tail module > component MED2/MED29/MED32
Species: Fragaria vesca
Database: MapMan bin assignment (PLAZA 5.0)
Identifier: 15.3.4.4.3.1
Parent bin: RNA biosynthesis > RNA polymerase II-dependent transcription > transcription co-activation > MEDIATOR complex > tail module

Genes assigned to this bin (1):
- FvH4_2g08450
